# Protein biosynthesis > organelle machinery > plastidial ribosome biogenesis > large ribosomal subunit proteome > component uL5c

Organism: Chenopodium quinoa
Source: MapMan bin assignment (MapMan store resource 546)

Genes assigned to this bin (2):
- aur62022608-ra
- aur62004402-ra

Identifier: 17.6.2.2.5
Parent bin: Protein biosynthesis > organelle machinery > plastidial ribosome biogenesis > large ribosomal subunit proteome
